# Cell wall organisation > cutin and suberin > cuticular lipid formation > alkane-forming pathway > CER1-CER3 alkane-forming complex > electron supply module

Organism: Daucus carota
Source: MapMan bin assignment (PLAZA 5.0)

Cell wall organisation > cutin and suberin > cuticular lipid formation > alkane-forming pathway > CER1-CER3 alkane-forming complex > electron supply module > NADH:cytochrome-b5 reductase (CBR) (1):
DCAR_020640

Cell wall organisation > cutin and suberin > cuticular lipid formation > alkane-forming pathway > CER1-CER3 alkane-forming complex > electron supply module > electron shuttle hemoprotein (Cyt-b5) (8):
- DCAR_004719
- DCAR_022120
- DCAR_006985
- DCAR_010579
- DCAR_030048
- DCAR_026604
- DCAR_014554
- DCAR_020352

Identifier: 21.9.1.7.1.3
Parent bin: Cell wall organisation > cutin and suberin > cuticular lipid formation > alkane-forming pathway > CER1-CER3 alkane-forming complex
Child terms with annotated genes: Cell wall organisation > cutin and suberin > cuticular lipid formation > alkane-forming pathway > CER1-CER3 alkane-forming complex > electron supply module > NADH:cytochrome-b5 reductase (CBR) (1); Cell wall organisation > cutin and suberin > cuticular lipid formation > alkane-forming pathway > CER1-CER3 alkane-forming complex > electron supply module > electron shuttle hemoprotein (Cyt-b5) (8)
